Entner-Doudoroff pathway in Rhizorhapis suberifaciens

Class: Carbohydrate metabolism. Proteins placed by automatic annotation (unreviewed entries).

Member: phosphogluconate dehydratase (EC 4.2.1.12). Genes: edd (HNQ99_002818, A0A840HY18)
  6-phospho-D-gluconate = 2-dehydro-3-deoxy-6-phospho-D-gluconate + H2O [RHEA:17277]
